A KEGG organism pathway
Organism: Lentilactobacillus curieae (Prokaryotes > Bacteria > Bacilli > Lentilactobacillus)
Genes are placed on KEGG's reference pathway by orthology. The organism may not use every step.

Genes:
PL11_008060: exonuclease [K02342; EC 2.7.7.7]
PL11_009330: DNA polymerase III subunit alpha [K02337; EC 2.7.7.7]
polC (PL11_009560): DNA polymerase III subunit alpha [K03763; EC 2.7.7.7]
PL11_007730: DNA polymerase III subunit gamma/tau [K02343; EC 2.7.7.7]
PL11_007760: DNA polymerase III subunit delta' [K02341; EC 2.7.7.7]
PL11_000535: DNA polymerase III subunit delta [K02340; EC 2.7.7.7]
PL11_004085: DNA polymerase III subunit beta [K02338; EC 2.7.7.7]
PL11_004035: replicative DNA helicase [K02314; EC 5.6.2.3]
PL11_009365: DNA primase [K02316; EC 2.7.7.101]
PL11_004055: single-stranded DNA-binding protein [K03111]
PL11_005115: hypothetical protein [K03469; EC 3.1.26.4]
PL11_009075: ribonuclease HI [K03469; EC 3.1.26.4]
PL11_009195: ribonuclease HII [K03470; EC 3.1.26.4]
PL11_008460: DNA polymerase I [K02335; EC 2.7.7.7]
ligA (PL11_006680): DNA ligase (NAD(+)) LigA [K01972; EC 6.5.1.2]

Name of this pathway: DNA replication - Lentilactobacillus curieae
KEGG pathway lcu03030
Class: Genetic Information Processing > Replication and repair

A complex network of interacting proteins and enzymes is required for DNA replication. Generally, DNA replication follows a multistep enzymatic pathway. At the DNA replication fork, a DNA helicase (DnaB or MCM complex) precedes the DNA synthetic machinery and unwinds the duplex parental DNA in cooperation with the SSB or RPA. On the leading strand, replication occurs continuously in a 5 to 3 direction, whereas on the lagging strand, DNA replication occurs discontinuously by synthesis and joining of short Okazaki fragments. In prokaryotes, the leading strand replication apparatus consists of a DNA polymerase (pol III core), a sliding clamp (beta), and a clamp loader (gamma delta complex). The DNA primase (DnaG) is needed to form RNA primers. Normally, during replication of the lagging-strand DNA template, an RNA primer is removed either by an RNase H or by the 5 to 3 exonuclease activity of DNA pol I, and the DNA ligase joins the Okazaki fragments. In eukaryotes, three DNA polymerases (alpha, delta, and epsilon) have been identified. DNA primase forms a permanent complex with DNA polymerase alpha. PCNA and RFC function as a clamp and a clamp loader. FEN 1 and RNase H1 remove the RNA from the Okazaki fragments and DNA ligase I joins the DNA.
